Coenzyme F0 biosynthesis in Halorubrum tebenquichense DSM 14210

Class: Cofactor biosynthesis. Proteins placed by automatic annotation (unreviewed entries).

Member: 7,8-didemethyl-8-hydroxy-5-deazariboflavin synthase (EC 4.3.1.32). Genes: cofG (C472_00631, M0E1Z8)
  5-amino-5-(4-hydroxybenzyl)-6-(D-ribitylimino)-5,6-dihydrouracil + S-adenosyl-L-methionine = 7,8-didemethyl-8-hydroxy-5-deazariboflavin + 5'-deoxyadenosine + L-methionine + NH4(+) + H(+) [RHEA:55204]
